S-adenosyl-L-methionine biosynthesis in Amycolatopsis bartoniae

Class: Amino-acid biosynthesis. Proteins placed by automatic annotation (unreviewed entries).

Sub-pathway: S-adenosyl-L-methionine from L-methionine
Step 1 of 1: methionine adenosyltransferase (EC 2.5.1.6). Genes: metK (GCM10017566_09600, A0A8H9IU31), metK (GCM10017566_30300, A0A8H9IXV3), metK (GCM10017566_50430, A0A8H9IYD3)
  L-methionine + ATP + H2O = S-adenosyl-L-methionine + phosphate + diphosphate [RHEA:21080]
